jasmonic acid biosynthesis

Organism: Trifolium pratense
Source: RedcloverCyc enzyme list, placed on PMN pathways by enzyme name (computationally predicted pathway/genome database)

Reaction steps:
1. dioxygen + α-linolenate => 13(S)-HPOTE (EC 1.13.11.12; RXN-1321)
   enzyme: linolenate 13S-lipoxygenase, encoded by TP57577_TGAC_V2_GENE19424, TP57577_TGAC_V2_GENE19638, TP57577_TGAC_V2_GENE18317, TP57577_TGAC_V2_GENE8652, TP57577_TGAC_V2_GENE8675, TP57577_TGAC_V2_GENE40053, TP57577_TGAC_V2_GENE23066, TP57577_TGAC_V2_GENE16748, TP57577_TGAC_V2_GENE16737, TP57577_TGAC_V2_GENE17079, TP57577_TGAC_V2_GENE29333, TP57577_TGAC_V2_GENE12117, TP57577_TGAC_V2_GENE40834, TP57577_TGAC_V2_GENE24563, TP57577_TGAC_V2_GENE9383
2. 13(S)-HPOTE => H2O + (9Z,13S,15Z)-12,13-epoxyoctadeca-9,11,15-trienoate (EC 4.2.1.92; RXN1F-19)
   enzyme: allene oxide synthase, encoded by TP57577_TGAC_V2_GENE10221, TP57577_TGAC_V2_GENE10236, TP57577_TGAC_V2_GENE12391, TP57577_TGAC_V2_GENE15749, TP57577_TGAC_V2_GENE18604, TP57577_TGAC_V2_GENE18599, TP57577_TGAC_V2_GENE17832
3. (9Z,13S,15Z)-12,13-epoxyoctadeca-9,11,15-trienoate => 12-oxo-cis-10,15-phytodienoate (EC 5.3.99.6; ALLENE-OXIDE-CYCLASE-RXN)
   enzyme: allene oxide cyclase, encoded by TP57577_TGAC_V2_GENE4480, TP57577_TGAC_V2_GENE18604, TP57577_TGAC_V2_GENE18599, TP57577_TGAC_V2_GENE25950
4. H+ + NADPH + 12-oxo-cis-10,15-phytodienoate => NADP+ + 3-oxo-2-(cis-2'-pentenyl)-cyclopentane-1-octanoate (EC 1.3.1.42; 12-OXOPHYTODIENOATE-REDUCTASE-RXN)
   enzyme: 12-oxophytodienoate reductase, encoded by TP57577_TGAC_V2_GENE9263, TP57577_TGAC_V2_GENE35115, TP57577_TGAC_V2_GENE38142, TP57577_TGAC_V2_GENE35114, TP57577_TGAC_V2_GENE37992, TP57577_TGAC_V2_GENE651, TP57577_TGAC_V2_GENE37951, TP57577_TGAC_V2_GENE38036, TP57577_TGAC_V2_GENE38045, TP57577_TGAC_V2_GENE9434, TP57577_TGAC_V2_GENE37952, TP57577_TGAC_V2_GENE37974, TP57577_TGAC_V2_GENE37892, TP57577_TGAC_V2_GENE37917, TP57577_TGAC_V2_GENE38047, TP57577_TGAC_V2_GENE26391, TP57577_TGAC_V2_GENE7501
5. 3-oxo-2-(cis-2'-pentenyl)-cyclopentane-1-octanoate + coenzyme A + ATP => 3-oxo-2-(cis-2'-pentenyl)-cyclopentane-1-octanoyl-CoA + AMP + diphosphate (EC 6.2.1; RXN-10695)
   enzyme: 3-oxo-2-(2'-[Z]-pentenyl)cyclopentane-1-octanoate CoA ligase, encoded by TP57577_TGAC_V2_GENE11634, TP57577_TGAC_V2_GENE26151, TP57577_TGAC_V2_GENE9089, TP57577_TGAC_V2_GENE9077, TP57577_TGAC_V2_GENE1101, TP57577_TGAC_V2_GENE29418, TP57577_TGAC_V2_GENE9094, TP57577_TGAC_V2_GENE4625, TP57577_TGAC_V2_GENE1086, TP57577_TGAC_V2_GENE37859, TP57577_TGAC_V2_GENE26372
6. 3-oxo-2-(cis-2'-pentenyl)-cyclopentane-1-octanoyl-CoA + dioxygen => 3-oxo-2-(cis-2'-pentenyl)-cyclopentane-1-(E-octa-2-enoyl)-CoA + hydrogen peroxide (EC 1.3.3.6; RXN-10696)
   enzyme: fatty-acyl coenzyme A oxidase, encoded by TP57577_TGAC_V2_GENE11115, TP57577_TGAC_V2_GENE39553, TP57577_TGAC_V2_GENE36072, TP57577_TGAC_V2_GENE37610, TP57577_TGAC_V2_GENE18112, TP57577_TGAC_V2_GENE18124, TP57577_TGAC_V2_GENE11439, TP57577_TGAC_V2_GENE22740, TP57577_TGAC_V2_GENE18139, TP57577_TGAC_V2_GENE20916, TP57577_TGAC_V2_GENE21239
7. 3-oxo-2-(cis-2'-pentenyl)-cyclopentane-1-(E-octa-2-enoyl)-CoA + H2O => 3-oxo-2-(cis-2'-pentenyl)-cyclopentane-1-(3R-hydroxyoctanoyl)-CoA (EC 4.2.1.17; RXN-10697)
   no enzyme is linked to this step in the database
8. NAD+ + 3-oxo-2-(cis-2'-pentenyl)-cyclopentane-1-(3R-hydroxyoctanoyl)-CoA => NADH + H+ + 3-oxo-2-(cis-2'-pentenyl)-cyclopentane-1-(3-oxooctanoyl)-CoA (EC 1.1.1.35; RXN-10698)
   no enzyme is linked to this step in the database
9. 3-oxo-2-(cis-2'-pentenyl)-cyclopentane-1-(3-oxooctanoyl)-CoA + coenzyme A => 3-oxo-2-(cis-2'-pentenyl)-cyclopentane-1-hexanoyl-CoA + acetyl-CoA (EC 2.3.1.16; RXN-10699)
   no enzyme is linked to this step in the database
10. 3-oxo-2-(cis-2'-pentenyl)-cyclopentane-1-hexanoyl-CoA + dioxygen => 3-oxo-2-(cis-2'-pentenyl)-cyclopentane-1-(E-hexa-2-enoyl)-CoA + hydrogen peroxide (EC 1.3.3.6; RXN-10706)
   enzyme: fatty-acyl coenzyme A oxidase, encoded by TP57577_TGAC_V2_GENE11115, TP57577_TGAC_V2_GENE39553, TP57577_TGAC_V2_GENE36072, TP57577_TGAC_V2_GENE37610, TP57577_TGAC_V2_GENE18112, TP57577_TGAC_V2_GENE18124, TP57577_TGAC_V2_GENE11439, TP57577_TGAC_V2_GENE22740, TP57577_TGAC_V2_GENE18139, TP57577_TGAC_V2_GENE20916, TP57577_TGAC_V2_GENE21239
11. 3-oxo-2-(cis-2'-pentenyl)-cyclopentane-1-(E-hexa-2-enoyl)-CoA + H2O => 3-oxo-2-(cis-2'-pentenyl)-cyclopentane-1-(3R-hydroxyhexanoyl)-CoA (EC 4.2.1.17; RXN-10704)
   no enzyme is linked to this step in the database
12. NAD+ + 3-oxo-2-(cis-2'-pentenyl)-cyclopentane-1-(3R-hydroxyhexanoyl)-CoA => NADH + H+ + 3-oxo-2-(cis-2'-pentenyl)-cyclopentane-1-(3-oxohexanoyl)-CoA (EC 1.1.1.35; RXN-10702)
   no enzyme is linked to this step in the database
13. 3-oxo-2-(cis-2'-pentenyl)-cyclopentane-1-(3-oxohexanoyl)-CoA + coenzyme A => 3-oxo-2-(cis-2'-pentenyl)-cyclopentane-1-butanoyl-CoA + acetyl-CoA (EC 2.3.1.16; RXN-10700)
   no enzyme is linked to this step in the database
14. 3-oxo-2-(cis-2'-pentenyl)-cyclopentane-1-butanoyl-CoA + dioxygen => 3-oxo-2-(cis-2'-pentenyl)-cyclopentane-1-(E-buta-2-enoyl)-CoA + hydrogen peroxide (EC 1.3.3.6; RXN-10707)
   no enzyme is linked to this step in the database
15. 3-oxo-2-(cis-2'-pentenyl)-cyclopentane-1-(E-buta-2-enoyl)-CoA + H2O => 3-oxo-2-(cis-2'-pentenyl)-cyclopentane-1-(3R-hydroxybutanoyl)-CoA (EC 4.2.1.17; RXN-10705)
   no enzyme is linked to this step in the database
16. NAD+ + 3-oxo-2-(cis-2'-pentenyl)-cyclopentane-1-(3R-hydroxybutanoyl)-CoA => NADH + H+ + 3-oxo-2-(cis-2'-pentenyl)-cyclopentane-1-(3-oxobutanoyl)-CoA (EC 1.1.1.35; RXN-10703)
   no enzyme is linked to this step in the database
17. 3-oxo-2-(cis-2'-pentenyl)-cyclopentane-1-(3-oxobutanoyl)-CoA + coenzyme A => (+)-7-epi-jasmonoyl-CoA + acetyl-CoA (EC 2.3.1.16; RXN-10701)
   no enzyme is linked to this step in the database
18. (+)-7-epi-jasmonoyl-CoA + H2O => H+ + (+)-7-epi-jasmonate + coenzyme A (EC 3.1.2.20; RXN-10708)
   no enzyme is linked to this step in the database
19. (+)-7-epi-jasmonate <=> (-)-jasmonate (RXN-745; spontaneous)

Genes (63): TP57577_TGAC_V2_GENE19424, TP57577_TGAC_V2_GENE19638, TP57577_TGAC_V2_GENE18317, TP57577_TGAC_V2_GENE8652, TP57577_TGAC_V2_GENE8675, TP57577_TGAC_V2_GENE40053, TP57577_TGAC_V2_GENE23066, TP57577_TGAC_V2_GENE16748, TP57577_TGAC_V2_GENE16737, TP57577_TGAC_V2_GENE17079, TP57577_TGAC_V2_GENE29333, TP57577_TGAC_V2_GENE12117, TP57577_TGAC_V2_GENE40834, TP57577_TGAC_V2_GENE24563, TP57577_TGAC_V2_GENE9383, TP57577_TGAC_V2_GENE10221, TP57577_TGAC_V2_GENE10236, TP57577_TGAC_V2_GENE12391, TP57577_TGAC_V2_GENE15749, TP57577_TGAC_V2_GENE18604, TP57577_TGAC_V2_GENE18599, TP57577_TGAC_V2_GENE17832, TP57577_TGAC_V2_GENE4480, TP57577_TGAC_V2_GENE25950, TP57577_TGAC_V2_GENE9263, TP57577_TGAC_V2_GENE35115, TP57577_TGAC_V2_GENE38142, TP57577_TGAC_V2_GENE35114, TP57577_TGAC_V2_GENE37992, TP57577_TGAC_V2_GENE651, TP57577_TGAC_V2_GENE37951, TP57577_TGAC_V2_GENE38036, TP57577_TGAC_V2_GENE38045, TP57577_TGAC_V2_GENE9434, TP57577_TGAC_V2_GENE37952, TP57577_TGAC_V2_GENE37974, TP57577_TGAC_V2_GENE37892, TP57577_TGAC_V2_GENE37917, TP57577_TGAC_V2_GENE38047, TP57577_TGAC_V2_GENE26391, TP57577_TGAC_V2_GENE7501, TP57577_TGAC_V2_GENE11634, TP57577_TGAC_V2_GENE26151, TP57577_TGAC_V2_GENE9089, TP57577_TGAC_V2_GENE9077, TP57577_TGAC_V2_GENE1101, TP57577_TGAC_V2_GENE29418, TP57577_TGAC_V2_GENE9094, TP57577_TGAC_V2_GENE4625, TP57577_TGAC_V2_GENE1086, TP57577_TGAC_V2_GENE37859, TP57577_TGAC_V2_GENE26372, TP57577_TGAC_V2_GENE11115, TP57577_TGAC_V2_GENE39553, TP57577_TGAC_V2_GENE36072, TP57577_TGAC_V2_GENE37610, TP57577_TGAC_V2_GENE18112, TP57577_TGAC_V2_GENE18124, TP57577_TGAC_V2_GENE11439, TP57577_TGAC_V2_GENE22740, TP57577_TGAC_V2_GENE18139, TP57577_TGAC_V2_GENE20916, TP57577_TGAC_V2_GENE21239

Identifier: PWY-735
Synonyms: jasmonate biosynthesis
Pathway class: Jasmonate Biosynthesis; Fatty Acid Derivative Biosynthesis
Evidence in the reference record: computational

Summary (from the reference record of this pathway):
Jasmonic acid (JA), its cyclic precursors and derivatives are collectively referred to as jasmonates (JAs). Jasmonates are important intracellular regulators mediating diverse developmental processes, such as seed germination, flower and fruit development, leaf abscission, and senescence [PMID 11607536]. In addition, jasmonates induce plant defense responses against a group of pathogens [PMID 10066616] and mechanical or herbivorous insect-driven wounding [PMID 1594598]. JA biosynthesis starts with the conversion of linolenate to 12-oxo-phytodienoate (OPDA) in the chloroplast, by sequential actions of lipoxygenase (LOX), allene oxide synthase (AOS) and allene oxide cyclase (AOC). OPDA once formed in the chloroplast needs to be transported into the peroxisome where it is reduced by OPDA reductase to give rise to 3-oxo-2(cis-2'-pentenyl)-cyclopentane-1-octanoate (OPC8). OPC8, in its CoA form, is converted to JA by shortening six carbons from the octanoate side chain via three cycles of beta oxidation. The final steps of JA synthesis is catalyzed by three core enzymes of the beta-oxidation cycle, acyl-CoA oxidase (ACX), multifunctional protein containing 2-trans-enoyl-CoA hydratase and 3-hydroxyacyl-CoA dehydrogenase activities, and 3-ketoacyl-CoA thiolase (KAT). JA biosynthesis is regulated at the transcriptional level. Strong correlation of gene expression of the Arabidopsis OPR3 (At2g06050) with 13-LOX (At1g72520, At1g17420), AOC (At3g25780), AOS (At5g42650) and OPCL1 (At1g20510) was reported in [PMID 16963437].
